Aromatic Compounds Degradation, Toluene Pathway in Salinicoccus alkaliphilus DSM 16010
Subsystem of EMBL GEMs Salinicoccus alkaliphilus DSM 16010, a genome-scale metabolic model of Salinicoccus alkaliphilus DSM 16010. It holds 17 reactions and 8 genes.
The model file names no subsystems; reactions are grouped by the subsystem or pathway that their identifiers have in BiGG, VMH, KEGG or MetaCyc, so a group may be only a fragment of its pathway.

1. Catechol 2 3 dioxygenase, EC 1.13.11.2
   O2 + Catechol => 2-Hydroxymuconate semialdehyde  (cytosol)
   Genes: WP_084670073.1

2. 2 Hydroxymuconate semialdehyde, EC 1.2.1.85
   H2O + NAD+ + 2-Hydroxymuconate semialdehyde => 3 H+ + NADH + 2-Hydroxymuconate  (cytosol)
   Genes: WP_072710200.1

3. 4 oxalocrotonate tautomerase, EC 5.3.2.6
   2-Hydroxymuconate <=> 4-oxalocrotonate  (cytosol)
   Genes: WP_072710203.1

4. 4 oxalocrotonate decarboxylase
   H+ + 4-oxalocrotonate => CO2 + 2-Oxopent-4-enoate  (cytosol)
   Genes: WP_072709472.1

5. 2 hydroxymuconic semi aldehyde, EC 3.7.1.9
   H2O + 2-Hydroxymuconate semialdehyde => Formate + 2 H+ + 2-Oxopent-4-enoate  (cytosol)
   Genes: WP_072710375.1

6. Toluene monooxygenase  pWW0, EC 1.14.13.-
   H+ + NADH + O2 + P-methyltoluene => H2O + NAD+ + 4-methylbenzyl alcohol  (cytosol)

7. Benzyl alcohol dehydrogenase, EC 1.1.1.90
   NAD+ + 4-methylbenzyl alcohol => H+ + NADH + P-methylbenzaldehyde  (cytosol)
   Genes: WP_072708782.1

8. Benzaldehyde dehydrogenase, EC 1.2.1.28, 1.2.1.3, 1.2.1.7
   H2O + NAD+ + P-methylbenzaldehyde => 2 H+ + NADH + P-toluate  (cytosol)

9. Benzoate 1 2 dioxygenase, EC 1.14.12.-
   H+ + NADH + O2 + P-toluate => NAD+ + Cis-1,2-Dihydroxy-4-methylcyclohexa-3,5-diene-1-carboxylate  (cytosol)

10. 1 2 dihydrodihydroxybenzoate dehydrogenase, EC 1.3.1.67
   NAD+ + Cis-1,2-Dihydroxy-4-methylcyclohexa-3,5-diene-1-carboxylate => CO2 + NADH + 4-Methylcatechol  (cytosol)

11. Catechol 2 3 dioxygenase, EC 1.13.11.2
   O2 + 4-Methylcatechol => H+ + 2-Hydroxy-5-methyl-cis,cis-muconic semialdehyde  (cytosol)
   Genes: WP_084670073.1

12. 2 Hydroxymuconate semialdehyde, EC 1.2.1.85
   H2O + NAD+ + 2-Hydroxy-5-methyl-cis,cis-muconic semialdehyde => 2 H+ + NADH + 2-Hydroxy-5-methyl-cis,cis-muconate  (cytosol)
   Genes: WP_072710200.1

13. 4 oxalocrotonate tautomerase  pXylene, EC 5.3.2.6
   2-Hydroxy-5-methyl-cis,cis-muconate <=> 2-oxo-5-methyl-cis-muconate  (cytosol)
   Genes: WP_072710203.1

14. 4 oxalocrotonate decarboxylase p xylene, EC 4.1.1.77
   H+ + 2-oxo-5-methyl-cis-muconate => CO2 + 2-Hydroxy-cis-hex-2,4-dienoate  (cytosol)
   Genes: WP_072709472.1

15. 2 oxopent 4 enoate hydratase p xylene, EC 4.2.1.132
   H2O + 2-Hydroxy-cis-hex-2,4-dienoate => 4-Hydroxy-2-oxohexanoic acid  (cytosol)
   Genes: WP_072710201.1

16. 4-hydroxy-2-oxopentanoate aldolase(p-xylene), EC 4.1.3.43
   4-Hydroxy-2-oxohexanoic acid => Propanal + Pyruvate  (cytosol)
   Genes: WP_072710363.1

17. 2 hydroxymuconic semi aldehyde  p xylene, EC 3.7.1.9
   H2O + 2-Hydroxy-5-methyl-cis,cis-muconic semialdehyde => Formate + H+ + 2-Hydroxy-cis-hex-2,4-dienoate  (cytosol)
   Genes: WP_072710375.1

Genes: WP_072708782.1, WP_084670073.1, WP_072709472.1, WP_072710203.1, WP_072710200.1, WP_072710375.1, WP_072710363.1, WP_072710201.1